# Bacterial secretion system - Crossiella sp. CA-258035
KEGG pathway cros03070
Organism: Crossiella sp. CA-258035 (Prokaryotes > Bacteria > Actinomycetota > Crossiella)
Projected from a reference pathway through KEGG orthologs, so not all of it need apply to this organism.
Class: Environmental Information Processing > Membrane transport

Genes:
  secD (N8J89_28980): protein translocase subunit SecD [K03072]
  secD (N8J89_14985): protein translocase subunit SecD [K12257]
  secF (N8J89_28975): protein translocase subunit SecF [K03074]
  secE (N8J89_38650): preprotein translocase subunit SecE [K03073]
  secG (N8J89_14100): preprotein translocase subunit SecG [K03075]
  secY (N8J89_38355): preprotein translocase subunit SecY [K03076]
  yajC (N8J89_28985): preprotein translocase subunit YajC [K03210]
  yidC (N8J89_30695): membrane protein insertase YidC [K03217]
  yidC (N8J89_41670): membrane protein insertase YidC [K03217]
  secA (N8J89_04905): preprotein translocase subunit SecA [K03070; EC 7.4.2.8]
  N8J89_16740: hypothetical protein [K03070; EC 7.4.2.8]
  secA2 (N8J89_25165): accessory Sec system translocase SecA2 [K03070; EC 7.4.2.8]
  ftsY (N8J89_33900): signal recognition particle-docking protein FtsY [K03110]
  ffh (N8J89_33865): signal recognition particle protein [K03106; EC 3.6.5.4]
  tatA (N8J89_27300): Sec-independent protein translocase subunit TatA [K03116]
  N8J89_36665: sec-independent translocase [K03117]
  tatC (N8J89_27295): twin-arginine translocase subunit TatC [K03118]
